Sphingolipid metabolism in Lineolata rhizophorae

Class: Lipid metabolism. Proteins placed by automatic annotation (unreviewed entries).

Member: sphingolipid 4-desaturase (EC 1.14.19.17). Genes: BDY21DRAFT_313850 (A0A6A6PC45)
  an N-acylsphinganine + 2 Fe(II)-[cytochrome b5] + O2 + 2 H(+) = an N-acylsphing-4-enine + 2 Fe(III)-[cytochrome b5] + 2 H2O [RHEA:46544]
Other members. Genes: BDY21DRAFT_307189 (A0A6A6NVF5), BDY21DRAFT_395823 (A0A6A6NVM1), BDY21DRAFT_385769 (A0A6A6P0E8)
